A KEGG organism pathway
Organism: Minwuia sp. contig_746 (Prokaryotes > Bacteria > Alphaproteobacteria > Minwuia)
Genes are placed on KEGG's reference pathway by orthology. The organism may not use every step.
Only part of this genome's gene assignments is listed here.

Interactions and regulation (reference wiring, genes placed by orthology):
Key: -> activation, -| inhibition, => induced expression, =| repressed expression, --- binding, -+- dissociation, ..> indirect effect, -/- lost interaction, ... state change.
Nitrogen is linked to ptsN (relation type not given)

Genes:
ptsN (ACMVY4_03235): nitrogen PTS system EIIA component [K02806; EC 2.7.1.-]

The pathway described above: Phosphotransferase system (PTS) - Minwuia sp. contig_746
KEGG pathway minw02060
Class: Environmental Information Processing > Membrane transport
